A KEGG organism pathway
Organism: Acinetobacter oleivorans (Prokaryotes > Bacteria > other Gammaproteobacteria > Acinetobacter)
Projected from a reference pathway through KEGG orthologs, so not all of it need apply to this organism.

Reaction sequence 1 (genes listed for only part of it):
(1) L-Glutamate => 4-Aminobutanoate. Reaction R00261. No gene is listed for this step.
(2) 4-Aminobutanoate <=> Succinate semialdehyde. 4-Aminobutanoate + 2-Oxoglutarate <=> Succinate semialdehyde + L-Glutamate (R01648, EC 2.6.1.19). Catalysed by 4-aminobutyrate aminotransferase: AOLE_00990.
(3) Succinate semialdehyde => Succinate. Succinate semialdehyde + NAD+ + H2O <=> Succinate + NADH + H+ (R00713, EC 1.2.1.16). Catalysed by succinate-semialdehyde dehydrogenase / glutarate-semialdehyde dehydrogenase: AOLE_00995, AOLE_15425. Alternatively: Succinate semialdehyde + NADP+ + H2O <=> Succinate + NADPH + H+ (R00714, EC 1.2.1.16, 1.2.1.79). Catalysed by succinate-semialdehyde dehydrogenase / glutarate-semialdehyde dehydrogenase: AOLE_00995, AOLE_15425.

Reaction sequence 2 (genes listed for only part of it):
(1) Acetyl-CoA <=> Acetoacetyl-CoA. 2 Acetyl-CoA <=> CoA + Acetoacetyl-CoA (R00238, EC 2.3.1.9). Catalysed by acetyl-CoA C-acetyltransferase: AOLE_02965, AOLE_03005, AOLE_06915, AOLE_10115.
(2) Acetoacetyl-CoA + Acetyl-CoA => (S)-3-Hydroxy-3-methylglutaryl-CoA. Reaction R01978. No gene is listed for this step.
(3) (S)-3-Hydroxy-3-methylglutaryl-CoA => Acetoacetate + Acetyl-CoA. (S)-3-Hydroxy-3-methylglutaryl-CoA <=> Acetyl-CoA + Acetoacetate (R01360, EC 4.1.3.4). Catalysed by hydroxymethylglutaryl-CoA lyase: AOLE_09400, AOLE_11865, AOLE_12735.
(4) Acetoacetate <=> (R)-3-Hydroxybutanoate. (R)-3-Hydroxybutanoate + NAD+ <=> Acetoacetate + NADH + H+ (R01361, EC 1.1.1.30). Catalysed by 3-hydroxybutyrate dehydrogenase: AOLE_10030.
(5) From the product of step 3: Acetoacetate => Acetone. Reaction R01366. No gene is listed for this step.

Further reactions:
  Acetoacetate <=> Acetoacetyl-CoA. Succinyl-CoA + Acetoacetate <=> Succinate + Acetoacetyl-CoA (R00410, EC 2.8.3.5). Catalysed by 3-oxoacid CoA-transferase subunit A: AOLE_10100; 3-oxoacid CoA-transferase subunit B: AOLE_10105.
  Succinate <=> Fumarate. Quinone + Succinate <=> Hydroquinone + Fumarate (R02164, EC 1.3.5.1). Catalysed by succinate dehydrogenase flavoprotein subunit: sdhA (AOLE_03695); succinate dehydrogenase iron-sulfur subunit: sdhB (AOLE_03700); succinate dehydrogenase cytochrome b subunit: AOLE_03685; succinate dehydrogenase membrane anchor subunit: AOLE_03690.
  (R)-Malate <=> Pyruvate. (R)-Malate + NAD+ <=> Pyruvate + CO2 + NADH + H+ (R00215, EC 1.1.1.83). Catalysed by tartrate dehydrogenase/decarboxylase / D-malate dehydrogenase: AOLE_15445.
  Pyruvate => (S)-2-Acetolactate. (S)-2-Acetolactate + CO2 <=> 2 Pyruvate (R00226, EC 2.2.1.6). Catalysed by acetolactate synthase I/II/III large subunit: AOLE_14555, AOLE_16720; acetolactate synthase I/III small subunit: ilvH (AOLE_16715).
  (R)-Acetoin <=> (R,R)-Butane-2,3-diol. (R,R)-Butane-2,3-diol + NAD+ <=> (R)-Acetoin + NADH + H+ (R02946, EC 1.1.1.4). Catalysed by (R,R)-butanediol dehydrogenase / meso-butanediol dehydrogenase / diacetyl reductase: AOLE_10235; meso-butanediol dehydrogenase / (S,S)-butanediol dehydrogenase / diacetyl reductase: AOLE_10240.
  Diacetyl => (R)-Acetoin. (R)-Acetoin + NAD+ <=> Diacetyl + NADH + H+ (R02855, EC 1.1.1.303). Catalysed by (R,R)-butanediol dehydrogenase / meso-butanediol dehydrogenase / diacetyl reductase: AOLE_10235; meso-butanediol dehydrogenase / (S,S)-butanediol dehydrogenase / diacetyl reductase: AOLE_10240.
  Diacetyl => (S)-Acetoin. Diacetyl + NADH + H+ <=> (S)-Acetoin + NAD+ (R09078, EC 1.1.1.304). Catalysed by meso-butanediol dehydrogenase / (S,S)-butanediol dehydrogenase / diacetyl reductase: AOLE_10240.
  (S)-Acetoin <=> (S,S)-Butane-2,3-diol. (S,S)-Butane-2,3-diol + NAD+ <=> (S)-Acetoin + NADH + H+ (R03707, EC 1.1.1.76). Catalysed by meso-butanediol dehydrogenase / (S,S)-butanediol dehydrogenase / diacetyl reductase: AOLE_10240.
  Butanoyl-CoA => Crotonoyl-CoA. Butanoyl-CoA + FAD <=> FADH2 + Crotonoyl-CoA (R01175, EC 1.3.8.1). Catalysed by butyryl-CoA dehydrogenase: AOLE_18805.
  Crotonoyl-CoA <=> (S)-3-Hydroxybutanoyl-CoA. (S)-3-Hydroxybutanoyl-CoA <=> Crotonoyl-CoA + H2O (R03026, EC 4.2.1.150, 4.2.1.17). Catalysed by enoyl-CoA hydratase: AOLE_12910, AOLE_18800, AOLE_11925; short-chain-enoyl-CoA hydratase: AOLE_08900; 3-hydroxyacyl-CoA dehydrogenase / enoyl-CoA hydratase / 3-hydroxybutyryl-CoA epimerase: AOLE_02960; 3-hydroxyacyl-CoA dehydrogenase / enoyl-CoA hydratase / 3-hydroxybutyryl-CoA epimerase / enoyl-CoA isomerase: fadB (AOLE_17905).
  (S)-3-Hydroxybutanoyl-CoA <=> Acetoacetyl-CoA. (S)-3-Hydroxybutanoyl-CoA + NAD+ <=> Acetoacetyl-CoA + NADH + H+ (R01975, EC 1.1.1.35). Catalysed by 3-hydroxyacyl-CoA dehydrogenase / enoyl-CoA hydratase / 3-hydroxybutyryl-CoA epimerase: AOLE_02960; 3-hydroxyacyl-CoA dehydrogenase / enoyl-CoA hydratase / 3-hydroxybutyryl-CoA epimerase / enoyl-CoA isomerase: fadB.
  (S)-3-Hydroxybutanoyl-CoA <=> Acetoacetyl-CoA. (S)-3-Hydroxybutanoyl-CoA + NADP+ <=> Acetoacetyl-CoA + NADPH + H+ (R01976, EC 1.1.1.157). Catalysed by 3-hydroxybutyryl-CoA dehydrogenase: AOLE_11935, AOLE_12900.
  (S)-3-Hydroxybutanoyl-CoA <=> (R)-3-Hydroxybutanoyl-CoA (R03276, EC 5.1.2.3). Catalysed by 3-hydroxyacyl-CoA dehydrogenase / enoyl-CoA hydratase / 3-hydroxybutyryl-CoA epimerase: AOLE_02960; 3-hydroxyacyl-CoA dehydrogenase / enoyl-CoA hydratase / 3-hydroxybutyryl-CoA epimerase / enoyl-CoA isomerase: fadB.
  (R)-3-Hydroxybutanoyl-CoA <=> Poly-beta-hydroxybutyrate. n (R)-3-Hydroxybutanoyl-CoA <=> Poly-beta-hydroxybutyrate + n CoA (R04254, EC 2.3.1.304). Catalysed by poly[(R)-3-hydroxyalkanoate] polymerase subunit PhaC: AOLE_05945.
  Succinyl-CoA <=> Succinate. Succinyl-CoA + Acetate <=> Acetyl-CoA + Succinate (R10343, EC 2.8.3.18). Catalysed by succinyl-CoA:acetate CoA-transferase: AOLE_01295.
  meso-2,3-Butanediol <=> (S)-Acetoin. meso-2,3-Butanediol + NAD+ <=> (S)-Acetoin + NADH + H+ (R10504, EC 1.1.1.-). Catalysed by (R,R)-butanediol dehydrogenase / meso-butanediol dehydrogenase / diacetyl reductase: AOLE_10235.
  meso-2,3-Butanediol <=> (R)-Acetoin. meso-2,3-Butanediol + NAD+ <=> (R)-Acetoin + NADH + H+ (R10505, EC 1.1.1.-). Catalysed by meso-butanediol dehydrogenase / (S,S)-butanediol dehydrogenase / diacetyl reductase: AOLE_10240.

Name of this pathway: Butanoate metabolism - Acinetobacter oleivorans
KEGG pathway acd00650
Class: Metabolism > Carbohydrate metabolism
